Fatty acid metabolism in Carica papaya

Class: Lipid metabolism. Proteins placed by automatic annotation (unreviewed entries).

Member: stearoyl-[acyl-carrier-protein] 9-desaturase (EC 1.14.19.2). Genes: Q6SRZ5
  octadecanoyl-[ACP] + 2 reduced [2Fe-2S]-[ferredoxin] + O2 + 2 H(+) = (9Z)-octadecenoyl-[ACP] + 2 oxidized [2Fe-2S]-[ferredoxin] + 2 H2O [RHEA:11776]
